LPERR02G31580 targets
Leersia perrieri, PlantRegMap

Method: promoter scan with the factor's binding motif, no further support

Genes with the motif in their promoter (1350):
LPERR06G18490 LPERR04G18140 LPERR06G20020 LPERR03G07650 LPERR01G39510 LPERR12G09040 LPERR12G00360 LPERR01G13350 LPERR06G04830 LPERR05G08840 LPERR12G11480 LPERR01G26140 LPERR09G13410 LPERR12G10260 LPERR09G07610 LPERR07G00460 LPERR03G18600 EPlLPEG00000001454 LPERR12G14220 LPERR11G13880 LPERR09G06610 LPERR05G20410 LPERR04G01100 LPERR09G09010 LPERR06G08300
LPERR03G28440 EPlLPEG00000000300 LPERR02G13420 LPERR04G13520 EPlLPEG00000000296 LPERR12G11740 LPERR11G12170 LPERR02G02950 LPERR07G00890 LPERR01G04490 LPERR01G24350 LPERR02G20850 LPERR09G12660 LPERR12G16750 LPERR01G04390 LPERR01G14850 LPERR12G05050 LPERR12G03240 LPERR01G22130 LPERR06G00900 LPERR01G00810 LPERR01G15040 LPERR01G39320 LPERR02G16600 LPERR09G12300
LPERR07G10960 LPERR04G13930 LPERR12G15970 LPERR07G03440 LPERR02G27330 LPERR08G13230 LPERR11G16400 LPERR10G01390 LPERR10G03180 LPERR09G12900 LPERR02G14810 LPERR11G05310 LPERR01G21400 LPERR08G08060 LPERR06G11170 LPERR08G14740 LPERR03G00860 LPERR08G19090 LPERR02G20200 LPERR02G15440 LPERR02G11400 LPERR11G12690 LPERR02G02580 LPERR10G10990 LPERR06G01710
LPERR03G28240 EPlLPEG00000001273 LPERR12G04780 LPERR12G03820 LPERR08G15870 LPERR04G25710 LPERR03G06400 LPERR04G13430 LPERR06G11670 LPERR06G23780 LPERR11G04110 LPERR03G21210 LPERR08G06830 LPERR03G02550 LPERR02G20810 LPERR07G22620 LPERR03G08880 LPERR10G00830 LPERR06G22810 LPERR01G26490 LPERR04G14870 LPERR11G05260 LPERR09G13170 LPERR01G03380 LPERR07G23730
LPERR05G06380 LPERR01G09310 LPERR01G35280 LPERR03G10740 LPERR03G23060 LPERR03G20550 EPlLPEG00000000775 LPERR07G05070 LPERR03G24890 LPERR09G13910 LPERR11G11030 LPERR12G09180 LPERR03G18390 LPERR05G12780 LPERR03G26460 LPERR08G03230 LPERR02G09560 LPERR05G17380 LPERR05G10220 LPERR02G00510 LPERR06G04440 LPERR07G07310 LPERR01G03870 LPERR03G32710 LPERR07G12320
LPERR11G01670 LPERR12G05800 LPERR11G13160 LPERR02G22200 LPERR03G13190 LPERR03G20440 LPERR09G00420 LPERR04G01570 LPERR04G08300 LPERR01G18710 LPERR12G11290 LPERR01G16780 LPERR07G12380 LPERR05G03360 LPERR10G00130 LPERR05G02130 LPERR08G15690 LPERR06G04270 LPERR03G21720 LPERR02G20820 LPERR01G15450 LPERR10G04320 LPERR01G25840 LPERR04G14510 LPERR02G01290
LPERR03G16660 LPERR09G08130 LPERR02G01830 LPERR09G02720 LPERR12G06520 LPERR06G09530 LPERR03G04080 LPERR11G18650 LPERR09G10270 LPERR04G14810 LPERR06G18850 LPERR02G28120 LPERR08G02940 LPERR01G02300 LPERR10G02390 LPERR03G06540 LPERR12G15070 LPERR03G32130 LPERR12G16180 LPERR12G04540 LPERR09G02120 LPERR08G06000 LPERR09G07540 LPERR01G15200 LPERR11G11490
LPERR12G11790 LPERR01G34590 LPERR07G12350 LPERR06G11080 LPERR02G03240 LPERR07G07030 LPERR08G05820 LPERR02G06780 LPERR10G13350 LPERR01G39170 LPERR04G20810 LPERR02G01420 LPERR03G27230 LPERR12G16160 LPERR05G11240 LPERR12G11060 LPERR09G09500 LPERR05G13860 LPERR02G19260 LPERR11G09780 LPERR06G23020 LPERR02G15890 LPERR08G05960 LPERR07G14260 LPERR08G11740
LPERR10G15300 LPERR08G16610 LPERR08G13520 LPERR06G18960 LPERR06G04680 LPERR01G27530 LPERR06G02440 LPERR11G11190 EPlLPEG00000001481 LPERR01G01820 LPERR09G12260 LPERR05G12000 EPlLPEG00000001888 LPERR05G19440 LPERR08G01080 LPERR02G17660 LPERR06G17310 LPERR07G17520 LPERR05G18180 LPERR01G10280 LPERR07G13680 LPERR04G16860 RBCS LPERR05G05430 LPERR03G32720
LPERR03G27130 LPERR06G14530 LPERR05G09420 LPERR09G07810 LPERR07G15220 LPERR03G35330 LPERR01G37130 LPERR01G00500 LPERR07G02570 LPERR03G14760 LPERR11G17080 LPERR01G18590 EPlLPEG00000000111 LPERR07G17720 LPERR07G23950 LPERR04G10570 LPERR08G09890 LPERR12G12380 LPERR06G03150 LPERR07G19870 LPERR07G23120 LPERR01G03350 LPERR08G18010 LPERR01G20080 LPERR01G39520
LPERR01G28520 LPERR08G12000 LPERR03G29920 LPERR09G10830 LPERR02G22370 LPERR01G22540 LPERR04G10170 LPERR01G27520 LPERR04G16370 LPERR04G18890 LPERR02G13880 LPERR05G15430 LPERR10G14010 LPERR03G34050 LPERR07G11940 LPERR03G20330 LPERR08G17590 LPERR06G03390 LPERR11G04120 LPERR08G14200 LPERR11G07790 LPERR02G19480 LPERR10G14370 LPERR01G05680 LPERR07G05900
EPlLPEG00000000307 LPERR01G08350 LPERR10G04250 LPERR09G05500 LPERR11G14730 LPERR03G02030 LPERR06G22290 LPERR08G17410 LPERR01G18260 LPERR03G29060 LPERR05G07820 LPERR04G10850 LPERR03G27770 LPERR05G06390 LPERR01G37120 LPERR07G01620 LPERR10G11540 LPERR02G24850 LPERR11G03090 LPERR01G13910 LPERR01G06030 LPERR06G00200 LPERR02G27910 LPERR06G15140 LPERR02G30800
LPERR07G10300 LPERR02G09320 LPERR03G00720 LPERR02G00690 LPERR03G26000 LPERR11G08790 LPERR03G17310 LPERR03G26890 EPlLPEG00000000997 LPERR01G14930 LPERR05G23100 LPERR08G19570 LPERR03G01950 LPERR03G13260 LPERR05G03990 LPERR05G05660 LPERR03G34280 LPERR05G20310 LPERR11G17530 LPERR12G14960 LPERR01G01440 LPERR07G02160 LPERR03G30430 LPERR01G36770 LPERR04G18030
LPERR09G12050 LPERR04G19910 LPERR03G22630 LPERR01G10250 LPERR03G05700 LPERR03G17030 LPERR01G10380 LPERR02G02050 LPERR12G12260 LPERR03G27990 LPERR01G38890 LPERR04G13970 LPERR12G13200 LPERR03G29900 LPERR02G27630 LPERR09G08150 LPERR02G28460 LPERR06G05730 LPERR10G00380 LPERR06G04030 LPERR01G35320 LPERR02G02770 LPERR12G07370 LPERR01G01880 LPERR08G07770
LPERR02G07370 LPERR06G05570 LPERR07G03150 LPERR08G18490 LPERR02G16830 LPERR12G09900 LPERR12G11110 LPERR12G11780 LPERR05G01880 LPERR07G08170 LPERR05G05350 EPlLPEG00000000225 LPERR08G19330 LPERR02G12500 LPERR11G12120 LPERR09G04650 LPERR04G14240 LPERR08G19930 LPERR01G27050 LPERR03G16950 LPERR06G14200 LPERR01G11210 LPERR06G01610 LPERR06G16300 LPERR03G16670
LPERR02G29410 LPERR01G18960 LPERR02G26290 LPERR07G17270 LPERR10G10350 LPERR12G14910 LPERR02G14240 LPERR02G21230 LPERR08G12180 LPERR12G14510 LPERR06G17350 LPERR12G00960 LPERR10G15190 LPERR11G03100 LPERR12G16240 LPERR10G14510 LPERR04G00910 LPERR03G06530 LPERR12G06070 LPERR03G27120 LPERR10G02460 LPERR09G16450 LPERR02G15310 LPERR04G12950 LPERR08G01300
LPERR03G31460 LPERR06G17280 LPERR02G31080 LPERR03G23960 LPERR05G06610 LPERR07G03640 LPERR06G06040 LPERR07G03300 LPERR07G21960 LPERR05G17250 LPERR01G36400 LPERR04G22130 LPERR02G29600 LPERR06G03590 LPERR10G12180 LPERR02G06440 LPERR03G01740 LPERR03G01650 LPERR10G08510 LPERR10G07130 LPERR09G03620 LPERR03G12660 LPERR07G03980 LPERR02G18320 LPERR06G03030
LPERR01G11710 LPERR11G08000 LPERR07G23840 LPERR03G12420 LPERR06G17600 LPERR01G12780 LPERR08G01140 LPERR01G18520 LPERR08G09150 LPERR03G07890 LPERR06G01310 LPERR02G06000 LPERR12G15300 LPERR05G08530 LPERR04G10140 LPERR01G28000 LPERR06G03740 LPERR05G04900 LPERR07G05010 LPERR05G20320 LPERR07G06120 LPERR06G20030 LPERR02G30360 LPERR02G11190 LPERR05G09780
LPERR06G06380 LPERR09G00020 LPERR03G09980 LPERR07G08490 LPERR06G00970 LPERR01G06040 LPERR03G01080 LPERR09G06310 LPERR01G06170 LPERR05G19650 LPERR11G16160 LPERR05G15940 LPERR12G15850 LPERR10G11940 LPERR08G02360 LPERR11G13010 LPERR06G05300 LPERR02G20750 LPERR04G15550 LPERR12G02710 LPERR09G10470 LPERR11G11350 LPERR03G02260 LPERR05G04220 LPERR03G06940
LPERR02G31140 LPERR03G16180 LPERR04G22860 LPERR07G21340 LPERR02G14350 LPERR09G03460 LPERR04G02580 LPERR12G01460 LPERR02G03610 LPERR07G10160 LPERR08G01880 LPERR04G03660 LPERR12G11020 LPERR02G09330 LPERR03G32760 LPERR01G10370 LPERR04G24530 LPERR12G16250 LPERR04G11840 LPERR12G15430 LPERR06G21890 LPERR07G23300 LPERR12G09790 LPERR01G05980 LPERR05G13110
LPERR11G19360 LPERR05G22210 LPERR05G19430 LPERR12G10790 LPERR06G21980 LPERR09G14040 LPERR03G08350 LPERR07G11010 LPERR06G09320 LPERR05G07320 LPERR02G18660 LPERR11G03870 LPERR09G12780 LPERR12G12460 LPERR03G23360 LPERR06G12090 LPERR03G27800 LPERR01G14230 LPERR09G04690 LPERR01G20070 LPERR11G18420 LPERR03G15210 LPERR11G07220 LPERR09G05740 LPERR02G04250
LPERR03G31600 LPERR12G15130 LPERR03G28740 LPERR03G30870 LPERR06G08040 LPERR01G05330 LPERR07G02880 LPERR02G04380 LPERR01G25850 LPERR03G23850 LPERR04G25390 LPERR01G33700 LPERR12G14330 LPERR03G32360 LPERR03G15160 EPlLPEG00000001042 LPERR03G11250 LPERR03G32540 LPERR08G17560 LPERR05G19150 LPERR12G06680 LPERR05G02770 LPERR07G24210 LPERR04G25810 LPERR06G12020
LPERR11G09480 LPERR04G20970 LPERR04G07470 CYN LPERR11G03550 LPERR09G07250 LPERR09G01070 LPERR02G04320 LPERR04G04520 LPERR01G36440 LPERR11G00420 LPERR04G24030 LPERR01G29680 LPERR08G09140 LPERR06G15760 LPERR04G00660 LPERR03G34200 LPERR01G36380 LPERR12G04210 LPERR03G00750 LPERR01G02850 LPERR07G11640 LPERR10G13820 LPERR11G00160 LPERR03G23950
LPERR07G09400 LPERR12G14460 LPERR04G07220 LPERR03G08780 LPERR02G21580 LPERR10G12410 LPERR09G06330 LPERR07G11020 LPERR10G15120 LPERR12G13950 LPERR12G04550 LPERR11G02200 LPERR08G01070 LPERR08G15100 LPERR08G19290 LPERR01G24620 LPERR03G30300 LPERR01G34680 LPERR03G16200 LPERR03G32410 LPERR02G31550 LPERR06G17630 LPERR11G15580 LPERR05G06710 LPERR08G03000
LPERR04G13420 LPERR05G03940 EPlLPEG00000001077 LPERR06G07390 LPERR12G09170 LPERR09G11730 LPERR02G13920 LPERR01G13260 LPERR03G24370 LPERR02G14250 LPERR05G13840 LPERR01G39920 LPERR06G15180 LPERR08G10340 LPERR05G19850 LPERR03G13940 LPERR01G29390 LPERR01G31190 LPERR04G14330 LPERR04G15370 LPERR01G29930 LPERR09G00450 LPERR02G18850 LPERR02G22240 LPERR06G01720
LPERR09G12580 LPERR03G00470 LPERR01G05710 LPERR02G23530 LPERR02G08010 LPERR11G02170 LPERR04G08940 LPERR12G14180 LPERR06G10180 LPERR03G02470 EPlLPEG00000000435 LPERR10G10170 LPERR04G11890 LPERR11G14810 LPERR05G04100 LPERR01G19470 LPERR10G00940 LPERR03G18750 LPERR04G18870 LPERR11G14780 LPERR06G09280 LPERR11G17390 LPERR01G10970 LPERR03G06710 LPERR11G16740
LPERR05G13450 LPERR08G19610 LPERR04G20540 LPERR02G24150 LPERR02G01070 LPERR09G12630 LPERR06G15230 LPERR12G01800 LPERR11G03810 LPERR06G01570 LPERR08G08090 LPERR04G22920 LPERR12G14950 LPERR09G14700 LPERR01G27140 LPERR02G11880 LPERR12G08450 LPERR08G10860 LPERR02G16710 LPERR03G09550 LPERR11G16990 LPERR06G18890 LPERR02G07890 LPERR05G13370 LPERR02G07380
LPERR12G11100 LPERR08G13350 LPERR11G03290 LPERR07G05580 LPERR03G02270 LPERR07G13620 LPERR07G16360 LPERR02G02140 LPERR02G17500 LPERR02G21370 LPERR04G20210 LPERR04G07730 LPERR06G00870 LPERR09G05380 LPERR02G29480 LPERR01G11200 LPERR03G00870 LPERR07G03770 LPERR10G06800 LPERR06G08310 LPERR03G26620 LPERR06G20110 LPERR08G06250 LPERR05G15550 LPERR10G10300
LPERR04G21210 LPERR06G15520 LPERR03G12900 LPERR10G13690 LPERR02G17740 LPERR04G14760 LPERR02G06840 LPERR02G05810 LPERR07G17820 LPERR01G37560 LPERR07G19720 LPERR09G16380 LPERR02G11080 LPERR01G37330 LPERR03G06720 LPERR04G12150 LPERR05G10270 LPERR06G06610 LPERR07G03120 LPERR07G17600 LPERR04G19420 LPERR01G40050 LPERR09G13230 LPERR01G29950 LPERR05G20170
LPERR06G14930 LPERR06G14090 LPERR03G04420 LPERR02G10210 LPERR07G03570 LPERR11G10520 LPERR02G28410 LPERR02G12790 LPERR06G23620 LPERR05G07440 LPERR11G09980 LPERR08G11980 LPERR12G09650 LPERR03G08080 LPERR01G00490 LPERR03G28000 LPERR07G05050 LPERR11G12470 LPERR10G15220 LPERR02G13580 LPERR09G04230 LPERR08G01380 LPERR04G24870 LPERR03G11060 LPERR08G07370
LPERR03G10750 LPERR01G25440 LPERR08G09910 LPERR02G04390 LPERR05G16310 LPERR09G15360 LPERR07G22540 LPERR01G10340 LPERR01G09390 LPERR03G02650 LPERR09G09570 LPERR01G12090 LPERR01G12590 LPERR09G04860 LPERR11G16900 LPERR01G39330 LPERR02G28110 LPERR09G13320 LPERR07G04800 LPERR01G02280 LPERR09G15610 LPERR08G16270 LPERR01G10260 LPERR10G11310 LPERR01G33910
LPERR12G11510 LPERR01G34100 LPERR02G19340 LPERR11G14680 LPERR05G17680 LPERR05G05460 LPERR10G15680 LPERR03G14180 LPERR03G03680 LPERR08G17680 LPERR03G31320 LPERR02G28080 LPERR03G09770 LPERR03G07780 LPERR02G08490 LPERR03G18080 LPERR05G02550 LPERR06G06580 LPERR10G05880 LPERR08G07710 LPERR02G26980 LPERR05G07150 LPERR02G25650 LPERR05G00170 LPERR03G33010
LPERR01G03400 LPERR03G15440 LPERR03G11950 LPERR09G06990 LPERR04G05930 LPERR06G22880 LPERR06G12850 LPERR09G14530 LPERR06G18500 LPERR06G23100 LPERR05G18960 LPERR03G22500 LPERR03G35340 LPERR02G12710 LPERR03G34810 LPERR03G02210 LPERR05G15120 LPERR06G06220 LPERR02G03590 LPERR02G12030 LPERR05G13560 LPERR09G05390 LPERR05G18310 LPERR10G07440 LPERR07G18630
LPERR03G03260 LPERR07G17060 LPERR10G13710 LPERR04G08810 LPERR06G11180 LPERR06G02260 LPERR08G17570 LPERR03G34060 LPERR06G01560 LPERR06G16470 LPERR06G19010 LPERR03G19730 LPERR09G05750 LPERR05G22140 LPERR03G03160 LPERR02G11600 LPERR02G16240 LPERR07G22390 LPERR11G10070 LPERR05G18770 LPERR04G21130 LPERR06G20120 LPERR01G04920 LPERR07G18870 LPERR09G06650
LPERR12G10770 LPERR05G23250 LPERR10G13750 LPERR10G07430 LPERR07G05000 LPERR04G09740 LPERR05G09800 LPERR03G05170 LPERR08G01790 LPERR01G36790 LPERR10G03070 LPERR03G33200 LPERR01G34030 LPERR07G22630 LPERR09G01280 LPERR03G30070 LPERR07G16710 LPERR01G15290 LPERR09G12470 LPERR06G19430 LPERR11G08810 LPERR09G13310 LPERR08G07860 LPERR09G02490 LPERR01G33290
LPERR03G09760 LPERR03G23290 LPERR05G18970 LPERR06G01540 LPERR02G21210 LPERR04G18550 LPERR04G12700 LPERR01G12050 LPERR03G05710 LPERR03G11550 LPERR02G21100 LPERR02G00570 LPERR11G14800 LPERR01G03410 LPERR04G23190 MED11 LPERR07G01660 LPERR04G00860 LPERR02G07570 LPERR08G16580 LPERR04G10660 LPERR03G23260 LPERR08G03850 LPERR01G01350 LPERR09G02180
LPERR01G03160 LPERR10G09270 LPERR11G05990 LPERR09G10050 LPERR08G03820 LPERR02G14520 EPlLPEG00000000004 LPERR07G03820 LPERR05G05290 LPERR03G18190 LPERR03G16380 LPERR11G04900 LPERR08G18060 LPERR02G23540 LPERR02G20840 LPERR01G29570 LPERR09G00340 LPERR09G06020 LPERR10G11210 LPERR05G16750 LPERR01G04100 LPERR09G02740 LPERR02G14420 EPlLPEG00000000301 LPERR09G04850
LPERR08G17330 LPERR01G15130 LPERR06G02050 LPERR03G03250 LPERR03G05420 LPERR04G22950 LPERR07G23580 LPERR10G06190 LPERR05G09930 LPERR02G09380 LPERR08G03250 LPERR05G21460 LPERR12G06620 LPERR01G34990 LPERR11G09450 LPERR11G14150 LPERR02G00620 LPERR11G19410 LPERR10G02810 LPERR02G28610 LPERR05G20690 LPERR01G33280 LPERR05G15360 LPERR09G12800 LPERR01G31830
LPERR04G18970 LPERR12G13800 LPERR02G30810 LPERR01G09560 LPERR06G19310 LPERR06G09310 LPERR03G15190 LPERR08G04500 LPERR04G04410 LPERR02G06240 LPERR06G12840 LPERR01G29700 LPERR09G09780 LPERR08G18560 LPERR01G33090 LPERR01G18060 LPERR05G03970 LPERR11G12850 LPERR01G08110 LPERR02G31230 LPERR05G20050 LPERR02G23110 LPERR07G13650 LPERR09G01790 LPERR02G29090
LPERR03G03800 LPERR07G22030 LPERR08G09900 LPERR10G10700 LPERR04G20550 LPERR01G33230 LPERR02G17080 LPERR11G19630 LPERR07G05180 LPERR08G13930 LPERR09G13860 LPERR05G15870 EPlLPEG00000000768 LPERR03G23820 LPERR01G17630 LPERR09G00480 LPERR06G09710 LPERR09G03500 LPERR07G06830 LPERR01G37460 LPERR06G17810 LPERR01G37580 LPERR04G25160 LPERR07G00020 LPERR06G12000
LPERR01G29120 LPERR05G11830 LPERR02G16480 LPERR08G17420 LPERR05G16870 LPERR05G12690 LPERR01G04510 LPERR02G29470 LPERR09G09000 LPERR03G22490 LPERR10G07250 LPERR08G13910 LPERR11G11480 LPERR07G18170 EPlLPEG00000000098 LPERR03G33240 LPERR12G03530 LPERR02G05670 LPERR01G35880 LPERR01G03390 LPERR09G13490 LPERR11G13080 LPERR06G17100 LPERR03G29910 LPERR10G00540
LPERR01G20710 LPERR02G25080 LPERR06G19690 LPERR01G17960 LPERR05G14830 LPERR12G13280 LPERR06G08240 LPERR08G10650 LPERR03G23250 LPERR12G14690 LPERR03G31150 LPERR08G10380 LPERR02G12250 LPERR11G00180 LPERR03G03760 LPERR09G03970 LPERR07G07820 LPERR06G09410 LPERR01G02560 LPERR10G08780 LPERR03G04920 LPERR08G15590 LPERR02G13280 LPERR04G22680 LPERR02G02560
LPERR01G04190 EPlLPEG00000000100 LPERR12G05580 LPERR10G10690 LPERR01G14650 LPERR01G03690 LPERR03G32870 LPERR04G05690 LPERR01G35920 LPERR03G04290 LPERR03G02770 LPERR03G11910 LPERR11G17270 LPERR09G03090 LPERR02G02860 LPERR01G08180 LPERR10G14360 LPERR11G13000 LPERR01G34300 LPERR09G13820 LPERR07G08140 LPERR03G33760 LPERR03G30130 LPERR02G21740 LPERR10G04570
LPERR11G01010 LPERR04G17500 LPERR03G32750 LPERR11G07400 LPERR01G34620 LPERR07G14490 LPERR06G06360 LPERR03G06100 LPERR02G09300 LPERR04G20140 LPERR03G15630 LPERR08G07360 LPERR08G05530 LPERR12G12450 LPERR03G29230 LPERR05G01490 LPERR05G16400 LPERR09G04930 LPERR01G07190 LPERR12G16840 LPERR05G01050 LPERR01G39820 LPERR01G37350 LPERR10G07210 LPERR04G20330
LPERR01G17040 LPERR12G16940 LPERR09G03950 LPERR09G14410 LPERR11G04820 LPERR06G14900 LPERR10G10780 EIF6 LPERR08G02470 LPERR01G36640 LPERR01G23250 EPlLPEG00000001955 LPERR01G38560 LPERR08G01890 LPERR08G12580 LPERR07G21520 LPERR12G16300 LPERR03G32200 LPERR01G34830 LPERR12G11500 LPERR07G22640 LPERR07G18670 LPERR01G33270 LPERR02G28210 LPERR08G01700
LPERR11G14480 LPERR02G15320 LPERR11G18640 LPERR03G12360 LPERR05G10170 LPERR04G08660 LPERR08G12760 LPERR01G34060 LPERR02G02850 LPERR05G20790 LPERR07G11660 LPERR03G15620 LPERR06G05980 LPERR02G06650 LPERR09G01490 LPERR07G03840 LPERR07G03420 LPERR04G14880 LPERR02G18580 LPERR08G10200 LPERR09G08660 LPERR11G00240 LPERR11G00260 LPERR01G21810 LPERR08G05980
LPERR08G16990 LPERR03G03650 LPERR05G07170 LPERR03G30140 LPERR03G24650 LPERR06G13720 LPERR07G14790 LPERR10G00290 LPERR05G00980 LPERR04G20880 LPERR11G15270 LPERR03G00840 LPERR06G18450 LPERR01G37000 LPERR04G20150 LPERR12G03670 LPERR06G08980 LPERR10G12530 LPERR03G12890 LPERR06G11940 LPERR08G13880 LPERR06G16850 LPERR02G31110 LPERR01G01500 LPERR02G28440
LPERR08G05780 LPERR07G06860 LPERR09G11630 LPERR10G08030 LPERR01G12000 LPERR06G06050 LPERR01G36500 LPERR06G09000 LPERR03G17980 LPERR11G00860 LPERR05G02760 LPERR11G09510 LPERR04G20790 LPERR10G07920 LPERR05G07400 LPERR04G11070 LPERR03G01920 LPERR04G14900 LPERR01G07520 LPERR06G05060 LPERR05G15230 LPERR01G36730 LPERR08G17060 LPERR02G23960 LPERR03G09860
LPERR12G16690 LPERR09G03340 LPERR02G19330 LPERR10G03720 LPERR05G18280 LPERR02G19990 LPERR09G01800 LPERR11G02630 LPERR01G35270 LPERR01G38070 LPERR11G10990 LPERR01G33070 LPERR08G11950 LPERR11G18700 LPERR04G20770 LPERR05G13650 LPERR11G02560 LPERR06G23520 EPlLPEG00000000097 LPERR06G12420 LPERR01G03570 LPERR12G13890 LPERR01G04910 EPlLPEG00000001209 LPERR10G13400
LPERR05G02190 LPERR06G01410 LPERR03G07460 LPERR05G03830 LPERR02G05990 LPERR07G10590 LPERR08G07690 LPERR07G12400 LPERR07G19210 LPERR03G07620 LPERR02G18760 LPERR08G17920 LPERR05G02910 LPERR12G06460 LPERR04G13580 LPERR02G15900 LPERR05G18790 LPERR06G10220 LPERR12G15960 LPERR05G05420 LPERR02G26220 LPERR01G03360 LPERR07G16940 LPERR10G09000 LPERR01G22950
LPERR08G13710 LPERR01G35240 LPERR06G20800 LPERR10G06000 LPERR08G17580 LPERR11G17800 LPERR03G15840 LPERR07G17500 LPERR09G10990 LPERR10G13170 LPERR01G31270 LPERR10G13480 LPERR05G21850 LPERR05G14010 LPERR11G04090 LPERR07G03110 LPERR05G21050 LPERR03G23480 LPERR06G07470 LPERR01G13680 LPERR08G02250 LPERR05G17100 LPERR05G11310 LPERR10G10080 LPERR08G03350
LPERR02G13710 LPERR02G24160 LPERR04G05680 LPERR01G10660 LPERR06G12320 LPERR12G05040 LPERR02G20660 LPERR01G24460 LPERR07G08080 LPERR03G14640 LPERR12G05410 LPERR03G26920 LPERR02G17010 LPERR03G05180 LPERR11G06790 LPERR06G13410 LPERR05G03950 LPERR01G12440 LPERR05G16880 LPERR03G33370 LPERR05G04210 LPERR05G05220 LPERR05G17900 LPERR01G06560 LPERR06G13710
LPERR05G22390 LPERR03G21920 LPERR03G25980 LPERR01G17080 LPERR02G21640 LPERR03G18090 LPERR01G27400 LPERR05G05010 LPERR11G03710 LPERR07G02640 LPERR05G15850 LPERR07G13630 LPERR05G08380 LPERR07G12570 LPERR03G07400 LPERR11G12180 LPERR07G02290 LPERR08G12920 LPERR07G15880 LPERR01G02100 LPERR02G03190 LPERR05G18130 LPERR01G39890 LPERR10G05360 LPERR07G23140
LPERR03G05550 LPERR04G12520 LPERR10G12030 LPERR01G35530 LPERR02G07410 LPERR05G05030 LPERR01G37820 LPERR04G21630 LPERR10G04530 LPERR03G29440 LPERR12G10800 LPERR08G18680 LPERR11G12030 LPERR08G09450 LPERR05G13820 LPERR03G28540 LPERR02G09420 LPERR05G03050 LPERR02G01610 LPERR03G09200 LPERR11G13380 LPERR12G13020 LPERR11G19800 LPERR01G28950 LPERR01G01510
